A KEGG organism pathway
Organism: Vagococcus fluvialis (Prokaryotes > Bacteria > Bacilli > Vagococcus)
The steps and any description are KEGG's general ones. This genome's genes are matched to them by orthology.

## Genes
  K5K99_13450: undecaprenyl/decaprenyl-phosphate alpha-N-acetylglucosaminyl 1-phosphate transferase [K02851; EC 2.7.8.33, 2.7.8.35]
  cysE (K5K99_04530): serine O-acetyltransferase [K00640; EC 2.3.1.30]

Name of this pathway: Exopolysaccharide biosynthesis - Vagococcus fluvialis
KEGG pathway vfv00543
Class: Metabolism > Glycan biosynthesis and metabolism
